MapMan bin: Protein modification > glycosylation > N-linked glycosylation > dolichol-phosphate-linked oligosaccharide precursor assembly > flippase (RFT1)
Species: Cenchrus purpureus
Database: MapMan bin assignment (PLAZA 5.0)
Identifier: 18.1.1.4.12
Parent bin: Protein modification > glycosylation > N-linked glycosylation > dolichol-phosphate-linked oligosaccharide precursor assembly

Genes assigned to this bin (4):
- GWHGAORA048757
- GWHGAORA025005
- GWHGAORA007105
- GWHGAORA048680
